Organism: Chenopodium quinoa
Source: MapMan bin assignment (MapMan store resource 546)

Genes assigned to this bin (1):
- aur62009157-ra

MapMan bin: External stimuli response > salinity > SOS (Salt Overly Sensitive) signalling pathway > SOS3-SOS2 signalling > calcium-dependent regulatory protein (SCaBP8/CBL10)
Identifier: 26.6.1.1.3
Parent bin: External stimuli response > salinity > SOS (Salt Overly Sensitive) signalling pathway > SOS3-SOS2 signalling
